One subsystem of AGORA2 Salmonella enterica subsp enterica serovar Agona str 01 O 05, a genome-scale metabolic model of Salmonella enterica subsp enterica serovar Agona str 01 O 05, version 2.01: 5 reactions and 6 genes.

1. 6-phospho-3-hexuloisomerase, EC 5.3.1.27
   D-arabino-6-Phospho-hex-3-ulose <-> D-Fructose 6-phosphate  (cytosol)
   Genes: SA01_RS18385 or (SA01_RS21710 or WP_001149561.1)

2. alpha,beta-Dihydroxyethyl-TPP:formaldehyde glycolaldehydetransferase
   alpha,beta-Dihydroxyethyl-ThDP + formaldehyde <-> glycerone + proton + Thiamine diphosphate  (cytosol)
   Genes: WP_000006778.1

3. D-Xylulose-5-phosphate:formaldehyde glycolaldehydetransferase
   formaldehyde + D-xylulose 5-phosphate(2-) <-> glycerone + Glyceraldehyde 3-phosphate  (cytosol)
   Genes: WP_000006778.1

4. formaldehyde dehydrogenase, EC 1.1.1, 1.1.1.284
   hydroxymethylglutathione + Nicotinamide adenine dinucleotide <-> S-formylglutathionate(1-) + proton + Nicotinamide adenine dinucleotide - reduced  (cytosol)
   Genes: SA01_RS17685

5. S-(hydroxymethyl)glutathione:NADP+ oxidoreductase, EC 1.1.1.284
   S-(hydroxymethyl)glutathione(1-) + Nicotinamide adenine dinucleotide phosphate <-> S-formylglutathionate(1-) + proton + Nicotinamide adenine dinucleotide phosphate - reduced  (cytosol)
   Genes: WP_000646110.1 or SA01_RS17685

Subsystem: Methane metabolism